EMBL GEMs Actinobacillus succinogenes 130Z: Glycine and Serine Metabolism
Organism: Actinobacillus succinogenes 130Z
10 reactions and 10 genes.
The model file names no subsystems; reactions are grouped by the subsystem or pathway that their identifiers have in BiGG, VMH, KEGG or MetaCyc, so a group may be only a fragment of its pathway.

1. D-serine dehydrogenase (DSERDHr)
   NADP+ + D-Serine <-> 2-Aminomalonate semialdehyde + H+ + NADPH  (cytosol)
   Genes: WP_011978881.1

2. L-serine dehydrogenase (LSERDHr), EC 1.1.1.276
   NADP+ + L-Serine <-> 2-Aminomalonate semialdehyde + H+ + NADPH  (cytosol)
   Genes: WP_011978881.1 or WP_012073041.1

3. Glycerate kinase (GLYCK2), EC 2.7.1.31
   ATP + (R)-Glycerate -> D-Glycerate 2-phosphate + ADP + H+  (cytosol)
   Genes: WP_012073585.1

4. Phosphoglycerate dehydrogenase (PGCD), EC 1.1.1.95
   3-Phospho-D-glycerate + NAD+ -> 3-Phosphohydroxypyruvate + H+ + NADH  (cytosol)
   Genes: WP_012073597.1

5. Phosphoserine transaminase (PSERT), EC 2.6.1.52
   3-Phosphohydroxypyruvate + L-Glutamate -> 2-Oxoglutarate + O-Phospho-L-serine  (cytosol)
   Genes: WP_012072667.1

6. Phosphoserine phosphatase (L-serine) (PSP_L), EC 3.1.3.3
   H2O + O-Phospho-L-serine -> Phosphate + L-Serine  (cytosol)
   Genes: WP_012072912.1 or WP_012073832.1

7. Glycine hydroxymethyltransferase, reversible (GHMT2r), EC 2.1.2.1
   L-Serine + 5,6,7,8-Tetrahydrofolate <-> Glycine + H2O + 5,10-Methylenetetrahydrofolate  (cytosol)
   Genes: WP_012073097.1

8. Glycine C-acetyltransferase (GLYAT), EC 2.3.1.37
   Acetyl-CoA + Glycine <-> L-2-Amino-3-oxobutanoate + CoA  (cytosol)

9. L-serine deaminase (SERD_L), EC 4.3.1.19
   L-Serine -> Ammonium + Pyruvate  (cytosol)
   Genes: WP_012072180.1

10. Phospho-L-serine phosphatase (periplasmic) (PSP_Lpp), EC 3.1.3.3
   H2O + O-Phospho-L-serine -> Phosphate + L-Serine  (periplasm)
   Genes: WP_012073146.1

Genes: WP_011978881.1, WP_012073097.1, WP_012073585.1, WP_012073041.1, WP_012073597.1, WP_012072667.1, WP_012072912.1, WP_012073832.1, WP_012073146.1, WP_012072180.1